One subsystem of EMBL GEMs Actinomyces radicidentis CCUG 36733, a genome-scale metabolic model of Actinomyces radicidentis CCUG 36733: 3 reactions and 2 genes.
The model file names no subsystems; reactions are grouped by the subsystem or pathway that their identifiers have in BiGG, VMH, KEGG or MetaCyc, so a group may be only a fragment of its pathway.

- CTP + H+ + H2O => Ammonium + UTP in the cytosol. DCTP deaminase (EC 3.5.4.13), encoded by WP_067941672.1.
- Cytidine + ITP => CMP + H+ + IDP in the cytosol. ITP:cytidine 5'-phosphotransferase (EC 2.7.1.48), encoded by WP_067941361.1.
- ITP + Uridine => H+ + IDP + UMP in the cytosol. Uridine kinase (ITP:Uridine) (EC 2.7.1.48), encoded by WP_067941361.1.

Genes: WP_067941672.1, WP_067941361.1

Subsystem: Pyrimidine metabolism